# Cellular respiration > tricarboxylic acid cycle > succinate dehydrogenase complex > assembly

Organism: Carpinus fangiana
Source: MapMan bin assignment (PLAZA 5.0)

Cellular respiration > tricarboxylic acid cycle > succinate dehydrogenase complex > assembly > flavinylation factor (SDHAF2) (2):
Cfa018696, Cfa025709

Identifier: 2.3.6.2
Parent bin: Cellular respiration > tricarboxylic acid cycle > succinate dehydrogenase complex
Child terms with annotated genes: Cellular respiration > tricarboxylic acid cycle > succinate dehydrogenase complex > assembly > flavinylation factor (SDHAF2) (2)
